Menaquinone biosynthesis in Duganella dendranthematis AF9R3

Genome GCF_012849375.1 (Betaproteobacteria); 5 of 12 orthologous groups present.

- MenH, 2-succinyl-6-hydroxy-2,4-cyclohexadiene-1-carboxylate synthase (COG0596; EC 4.2.99.20): HH213_RS00150 (WP_169110030.1, 328 aa), HH213_RS00170 (WP_169110032.1, 235 aa), HH213_RS00175 (WP_169110033.1, 295 aa), HH213_RS02545 (WP_169110573.1, 328 aa), HH213_RS03380 (WP_169110761.1, 244 aa), HH213_RS03615 (WP_169110843.1, 295 aa), HH213_RS04920 (WP_158288021.1, 312 aa), HH213_RS05540 (WP_199240426.1, 277 aa), HH213_RS08265 (WP_169111933.1, 271 aa), HH213_RS08450 (WP_169111961.1, 327 aa), HH213_RS10905 (WP_169112262.1, 248 aa), HH213_RS10945 (WP_169112267.1, 410 aa), HH213_RS10950 (WP_169112268.1, 434 aa), HH213_RS10965 (WP_169112270.1, 329 aa), HH213_RS11125 (WP_169112293.1, 321 aa), HH213_RS11130 (WP_229263395.1, 271 aa), HH213_RS11860 (WP_255458418.1, 311 aa), HH213_RS12290 (WP_169112432.1, 325 aa), HH213_RS12300 (WP_169112433.1, 331 aa), HH213_RS14135 (WP_169112626.1, 326 aa), HH213_RS16310 (WP_169112901.1, 260 aa), HH213_RS16695 (WP_169112949.1, 253 aa), HH213_RS17040 (WP_229263036.1, 228 aa), HH213_RS18270 (WP_229263054.1, 248 aa), HH213_RS19635 (WP_169113357.1, 287 aa), HH213_RS21030 (WP_169113522.1, 269 aa), HH213_RS21255 (WP_169113552.1, 275 aa), HH213_RS21975 (WP_229263104.1, 262 aa), HH213_RS24405 (WP_169113967.1, 340 aa), HH213_RS24525 (WP_169113984.1, 278 aa), HH213_RS24580 (WP_169113991.1, 232 aa), HH213_RS24645 (WP_169114001.1, 239 aa), HH213_RS25505 (WP_169114112.1, 267 aa), HH213_RS25800 (WP_169114154.1, 313 aa), HH213_RS27795 (WP_169114430.1, 291 aa), HH213_RS29515 (WP_169114789.1, 273 aa), HH213_RS29670 (WP_169114826.1, 288 aa), HH213_RS29750 (WP_229263502.1, 287 aa), HH213_RS29910 (WP_217363454.1, 180 aa)
  5-enolpyruvoyl-6-hydroxy-2-succinyl-cyclohex-3-ene-1-carboxylate = (1R,6R)-6-hydroxy-2-succinyl-cyclohexa-2,4-diene-1-carboxylate + pyruvate
- MenE/FadK, O-succinylbenzoic acid-CoA ligase (COG0318; EC 6.2.1.26): HH213_RS09215 (WP_169112066.1, 559 aa), HH213_RS09220 (WP_110845585.1, 563 aa), HH213_RS25315 (WP_169114086.1, 548 aa), HH213_RS26910 (WP_169114311.1, 414 aa), HH213_RS28735 (WP_169114592.1, 513 aa), HH213_RS28960 (WP_169114652.1, 1350 aa)
  2-succinylbenzoate + ATP + CoA = 2-succinylbenzoyl-CoA + AMP + diphosphate
- FadM, 1,4-dihydroxy-2-naphthoyl-CoA hydrolase (COG0824; EC 3.1.2.28): HH213_RS12815 (WP_169112487.1, 137 aa), HH213_RS13560 (WP_229263465.1, 142 aa), HH213_RS14095 (WP_110846536.1, 147 aa), HH213_RS20315 (WP_110849854.1, 140 aa), HH213_RS20865 (WP_169113503.1, 148 aa), HH213_RS26435 (WP_217363467.1, 173 aa)
  1,4-dihydroxy-2-naphthoyl-CoA + H2O = 1,4-dihydroxy-2-naphthoate + CoA + H(+)
- Add, 6-amino-6-deoxyfutalosine deaminase (COG1816; EC 3.5.4.40): HH213_RS04510 (WP_169111036.1, 335 aa), HH213_RS16600 (WP_169112941.1, 478 aa)
  6-amino-6-deoxyfutalosine + H2O + H(+) = futalosine + NH4(+)
- MtnN, Futalosine hydrolase (COG0775; EC 3.2.2.26): HH213_RS11265 (WP_169112310.1, 228 aa), HH213_RS28955 (WP_110849399.1, 500 aa)
  futalosine + H2O = dehypoxanthine futalosine + hypoxanthine
Not found in this genome: MenF (COG1169), MenD (COG1165), MenC (COG1441), MenB (COG0447), MenA (COG1575), MqnA (COG1427), MqnD (COG2107)
